Pathway: Homologous recombination - Oxyplasma meridianum
KEGG pathway omr03440
Organism: Oxyplasma meridianum (Prokaryotes > Archaea > Thermoplasmatota > Oxyplasma)
Projected from a reference pathway through KEGG orthologs, so not all of it need apply to this organism.
Only part of this genome's gene assignments is listed here.
Class: Genetic Information Processing > Replication and repair

Genes:
- dnaG (OXIME_001306): DNA primase [K02316; EC 2.7.7.101]
- OXIME_000095: exonuclease SbcCD subunit D [K03547]
